D-Glutamine and D-glutamate metabolism in unclassified Coprococcus (metagenomic species pangenome msp_0989)
Subsystem of Gut microbiome atlas model msp_0989, a genome-scale metabolic model of unclassified Coprococcus (metagenomic species pangenome msp_0989). It holds 3 reactions.
The model file names no subsystems; reactions are grouped by the subsystem or pathway that their identifiers have in BiGG, VMH, KEGG or MetaCyc, so a group may be only a fragment of its pathway.

- L-Glutamate <=> D-Glutamate in the cytosol. L-Glutamate racemase (EC 5.1.1.3), no gene assigned.
- ATP + D-Glutamate + UDP-N-acetylmuramoyl-L-alanine => ADP + Phosphate + H+ + UDP-N-acetylmuramoyl-L-alanyl-D-glutamate in the cytosol. UDP-N-acetylmuramoyl-L-alanine:D-glutamate ligase(ADP-forming) (EC 6.3.2.9), no gene assigned.
- ATP + L-Alanine + UDP-MurNAc => ADP + Phosphate + H+ + UDP-N-acetylmuramoyl-L-alanine in the cytosol. UDP-N-acetylmuramate:L-alanine ligase (ADP-forming) (EC 6.3.2.8), no gene assigned.